Murein Recycling in Actinobaculum suis DSM 20639
Subsystem of EMBL GEMs Actinobaculum suis DSM 20639, a genome-scale metabolic model of Actinobaculum suis DSM 20639. It holds 10 reactions and 5 genes.
The model file names no subsystems; reactions are grouped by the subsystem or pathway that their identifiers have in BiGG, VMH, KEGG or MetaCyc, so a group may be only a fragment of its pathway.

- H2O + Two disacharide linked murein units, pentapeptide crosslinked tetrapeptide (A2pm->D-ala) (middle of chain) → Two linked disacharide pentapeptide and tetrapeptide murein units (uncrosslinked, middle of chain) in the periplasm. Murein D,D-endopeptidase (murein5px4p) (periplasm), encoded by WP_074662264.1.
- H2O + Three disacharide linked murein units (tetrapeptide crosslinked tetrapeptide (A2pm->D-ala) & tetrapeptide corsslinked tetrapeptide (A2pm->D-ala)) (middle of chain) → Three disacharide linked murein units (tetrapeptide crosslinked tetrapeptide (A2pm->D-ala), one uncrosslinked tetrapaptide) (middle of chain) in the periplasm. Murein D,D-endopeptidase (murein4px4px4p) (periplasm), encoded by WP_074662264.1.
- Three disacharide linked murein units (tetrapeptide crosslinked tetrapeptide (A2pm->D-ala), one uncrosslinked tetrapaptide) (middle of chain) → N-Acetyl-D-glucosamine(anhydrous)N-Acetylmuramyl-tetrapeptide + Two disacharide linked murein units, tetrapeptide corsslinked tetrapeptide (A2pm->D-ala) (middle of chain) in the periplasm. Murein lytic transglycosylase (murein4px4p4p) (periplasm), encoded by WP_049620115.1.
- N-Acetyl-D-glucosamine(anhydrous)N-Acetylmuramyl-tetrapeptide + H2O → D-Alanine + N-Acetyl-D-glucosamine(anhydrous)N-Acetylmuramyl-tripeptide in the periplasm. N-Acetyl-D-glucosamine(anhydrous)N-Acetylmuramyl-tetrapeptide L,D-carboxypeptidase (periplasmic), no gene assigned.
- N-Acetyl-D-glucosamine(anhydrous)N-Acetylmuramyl-tripeptide + H2O → L-alanine-D-glutamate-meso-2,6-diaminoheptanedioate + N-Acetyl-D-glucosamine(anhydrous)N-Acetylmuramic acid in the periplasm. N-Acetyl-D-glucosamine(anhydrous)N-Acetylmuramyl-tripeptide amidase (periplasm), no gene assigned.
- H2O + Two disacharide linked murein units, tetrapeptide corsslinked tetrapeptide (A2pm->D-ala) (middle of chain) → Two linked disacharide tetrapeptide murein units (uncrosslinked, middle of chain) in the periplasm. Murein D,D-endopeptidase (murein4px4p) (periplasm), encoded by WP_074662264.1.
- Two linked disacharide tetrapeptide murein units (uncrosslinked, middle of chain) → 2 N-Acetyl-D-glucosamine(anhydrous)N-Acetylmuramyl-tetrapeptide in the periplasm. Murein lytic transglycosylase (murein4p4p) (periplasm), encoded by WP_049620115.1.
- H2O + Two disacharide linked murein units, pentapeptide corsslinked tripeptide (A2pm->A2pm) (middle of chain) → Two linked disacharide pentapeptide and tripeptide murein units (uncrosslinked, middle of chain) in the periplasm. Murein L,D-endopeptidase (murein5px3p) (periplasm), encoded by WP_074660636.1 or WP_074662403.1 or WP_074662951.1.
- Two linked disacharide tetrapeptide and tripeptide murein units (uncrosslinked, middle of chain) → N-Acetyl-D-glucosamine(anhydrous)N-Acetylmuramyl-tripeptide + N-Acetyl-D-glucosamine(anhydrous)N-Acetylmuramyl-tetrapeptide in the periplasm. Murein lytic transglycosylase (murein4p3p) (periplasm), encoded by WP_049620115.1.
- Two linked disacharide tripeptide murein units (uncrosslinked, middle of chain) → 2 N-Acetyl-D-glucosamine(anhydrous)N-Acetylmuramyl-tripeptide in the periplasm. Murein lytic transglycosylase (murein3p3p) (periplasm), encoded by WP_049620115.1.

Genes: WP_074662264.1, WP_074660636.1, WP_074662403.1, WP_074662951.1, WP_049620115.1